# Protein biosynthesis > translation elongation > eEF1 aminoacyl-tRNA binding factor activity > aminoacyl-tRNA binding factor (eEF1A)

Organism: Aquilegia oxysepala
Source: MapMan bin assignment (PLAZA 5.0)

Genes assigned to this bin (5):
Aqoxy2G03017, Aqoxy2G03600, Aqoxy4G03218, Aqoxy6G00586, Aqoxy6G00617

Identifier: 17.5.1.1
Parent bin: Protein biosynthesis > translation elongation > eEF1 aminoacyl-tRNA binding factor activity
